# Pentose phosphate pathway - Neodiprion virginianus
KEGG pathway nvg00030
Organism: Neodiprion virginianus (Eukaryotes > Animals > Insects > Hymenoptera)
The steps and any description are KEGG's general ones. This genome's genes are matched to them by orthology.
Only part of this genome's gene assignments is listed here.
Class: Metabolism > Carbohydrate metabolism

Pentose phosphate pathway (Pentose phosphate cycle) (module M00004, complete in this genome)
(1) beta-D-Glucose 6-phosphate => D-Glucono-1,5-lactone 6-phosphate. beta-D-Glucose 6-phosphate + NADP+ <=> D-Glucono-1,5-lactone 6-phosphate + NADPH + H+ (R02736, EC 1.1.1.363, 1.1.1.49). Catalysed by glucose-6-phosphate 1-dehydrogenase: Zw (124305868). Alternatively: beta-D-Glucose 6-phosphate + NAD+ <=> D-Glucono-1,5-lactone 6-phosphate + NADH + H+ (R10907, EC 1.1.1.363). Catalysed by glucose-6-phosphate 1-dehydrogenase: Zw.
(2) D-Glucono-1,5-lactone 6-phosphate => 6-Phospho-D-gluconate. D-Glucono-1,5-lactone 6-phosphate + H2O <=> 6-Phospho-D-gluconate (R02035, EC 3.1.1.31). Catalysed by 6-phosphogluconolactonase: Pgls (124297272).
(3) 6-Phospho-D-gluconate => D-Ribulose 5-phosphate. 6-Phospho-D-gluconate + NADP+ <=> D-Ribulose 5-phosphate + CO2 + NADPH + H+ (R01528, EC 1.1.1.44). Catalysed by 6-phosphogluconate dehydrogenase: Pgd (124302115). Alternatively: 6-Phospho-D-gluconate + NAD+ <=> D-Ribulose 5-phosphate + CO2 + NADH + H+ (R10221, EC 1.1.1.343). Catalysed by 6-phosphogluconate dehydrogenase: Pgd.
(4) D-Ribulose 5-phosphate <=> D-Xylulose 5-phosphate (R01529, EC 5.1.3.1). Catalysed by ribulose-phosphate 3-epimerase: Rpe (124300352).
(5) From the product of step 3: D-Ribulose 5-phosphate <=> D-Ribose 5-phosphate. D-Ribose 5-phosphate <=> D-Ribulose 5-phosphate (R01056, EC 5.3.1.6). Catalysed by ribose 5-phosphate isomerase A: Rpi (124300801).
(6) D-Ribose 5-phosphate + D-Xylulose 5-phosphate <=> Sedoheptulose 7-phosphate + D-Glyceraldehyde 3-phosphate. Sedoheptulose 7-phosphate + D-Glyceraldehyde 3-phosphate <=> D-Ribose 5-phosphate + D-Xylulose 5-phosphate (R01641, EC 2.2.1.1). Catalysed by transketolase: 124304516.
(7) Sedoheptulose 7-phosphate + D-Glyceraldehyde 3-phosphate <=> D-Erythrose 4-phosphate + D-Fructose 6-phosphate (R08575, EC 2.2.1.2). Catalysed by transaldolase: Taldo (124308051).
(8) D-Erythrose 4-phosphate + D-Xylulose 5-phosphate <=> D-Fructose 6-phosphate + D-Glyceraldehyde 3-phosphate. D-Fructose 6-phosphate + D-Glyceraldehyde 3-phosphate <=> D-Erythrose 4-phosphate + D-Xylulose 5-phosphate (R01067, EC 2.2.1.1). Catalysed by transketolase: 124304516.
(9) D-Fructose 6-phosphate <=> alpha-D-Glucose 6-phosphate. alpha-D-Glucose 6-phosphate <=> D-Fructose 6-phosphate (R13199, EC 5.3.1.9). Catalysed by glucose-6-phosphate isomerase: Pgi (124301396).
(10) alpha-D-Glucose 6-phosphate <=> beta-D-Glucose 6-phosphate (R02739, EC 5.3.1.9). Catalysed by glucose-6-phosphate isomerase: Pgi.

Further reactions
- D-Fructose 6-phosphate => D-Fructose 1,6-bisphosphate. ATP + D-Fructose 6-phosphate <=> ADP + D-Fructose 1,6-bisphosphate (R00756, EC 2.7.1.11). Catalysed by 6-phosphofructokinase 1: Pfk (124298684).
- D-Fructose 1,6-bisphosphate <=> D-Glyceraldehyde 3-phosphate. D-Fructose 1,6-bisphosphate <=> Glycerone phosphate + D-Glyceraldehyde 3-phosphate (R01068, EC 4.1.2.13). Catalysed by fructose-bisphosphate aldolase, class I: 124301055, 124301056.
- D-Ribose 5-phosphate <=> 5-Phospho-alpha-D-ribose 1-diphosphate. ATP + D-Ribose 5-phosphate <=> AMP + 5-Phospho-alpha-D-ribose 1-diphosphate (R01049, EC 2.7.6.1). Catalysed by ribose-phosphate pyrophosphokinase: Prps (124297935).
- D-Fructose 1,6-bisphosphate => D-Fructose 6-phosphate. D-Fructose 1,6-bisphosphate + H2O <=> D-Fructose 6-phosphate + Orthophosphate (R00762, EC 3.1.3.11). Catalysed by fructose-1,6-bisphosphatase I: fbp (124306279).
- alpha-D-Glucose 6-phosphate <=> beta-D-Fructose 6-phosphate (R02740, EC 5.3.1.9). Catalysed by glucose-6-phosphate isomerase: Pgi.
- D-Glucono-1,5-lactone => D-Gluconic acid. D-Glucono-1,5-lactone + H2O <=> D-Gluconic acid (R01519, EC 3.1.1.17). Catalysed by gluconolactonase: 124303994.
- D-Ribose <=> D-Ribose 5-phosphate. ATP + D-Ribose <=> ADP + D-Ribose 5-phosphate (R01051, EC 2.7.1.15). Catalysed by ribokinase: 124304704.
- alpha-D-Ribose 1-phosphate <=> D-Ribose 5-phosphate (R01057, EC 5.4.2.2, 5.4.2.7). Catalysed by phosphoglucomutase: Pgm1 (124310204); phosphoglucomutase / phosphopentomutase: Pgm2a (124300067).
- Sedoheptulose => Sedoheptulose 7-phosphate. ATP + Sedoheptulose <=> ADP + Sedoheptulose 7-phosphate (R01844, EC 2.7.1.14). Catalysed by sedoheptulokinase: 124303785.
- 2-Deoxy-D-ribose 1-phosphate <=> 2-Deoxy-D-ribose 5-phosphate (R02749, EC 5.4.2.7). Catalysed by phosphoglucomutase / phosphopentomutase: Pgm2a.
- 2-Deoxy-D-ribose 5-phosphate <=> D-Glyceraldehyde 3-phosphate. 2-Deoxy-D-ribose 5-phosphate <=> D-Glyceraldehyde 3-phosphate + Acetaldehyde (R01066, EC 4.1.2.4). Catalysed by deoxyribose-phosphate aldolase: Dera (124301461).
- Deoxyribose <=> 2-Deoxy-D-ribose 5-phosphate. 2-Deoxy-D-ribose 5-phosphate + ADP <=> Deoxyribose + ATP (R02750, EC 2.7.1.15). Catalysed by ribokinase: 124304704.

Modules complete in this genome
- Pentose phosphate pathway (Pentose phosphate cycle) (M00004)
- PRPP biosynthesis, ribose-5P => PRPP (M00005)
- Pentose phosphate pathway, oxidative phase, glucose-6P => ribulose-5P (M00006)
- Pentose phosphate pathway, non-oxidative phase, fructose-6P => ribose-5P (M00007)
